Organism: Succinivibrio dextrinosolvens. Proteins placed by automatic annotation (unreviewed entries).

Sub-pathway: N(2)-acetyl-L-ornithine from L-glutamate
Step 2 of 4: acetylglutamate kinase (EC 2.7.2.8). Genes: argB (SAMN04487865_10356, A0A662ZC04)
  N-acetyl-L-glutamate + ATP = N-acetyl-L-glutamyl 5-phosphate + ADP [RHEA:14629]
Step 3 of 4: N-acetyl-gamma-glutamyl-phosphate reductase (EC 1.2.1.38). Genes: argC (SAMN04487865_10355, A0A662ZBD9)
  N-acetyl-L-glutamate 5-semialdehyde + phosphate + NADP(+) = N-acetyl-L-glutamyl 5-phosphate + NADPH + H(+) [RHEA:21588]

Sub-pathway: carbamoyl phosphate from bicarbonate
Step 1 of 1: carbamoyl-phosphate synthase (glutamine-hydrolyzing) (EC 6.3.5.5). Genes: carA (SAMN04487865_102222, A0A662ZAZ1)
  hydrogencarbonate + L-glutamine + 2 ATP + H2O = carbamoyl phosphate + L-glutamate + 2 ADP + phosphate + 2 H(+) [RHEA:18633]
  L-glutamine + H2O = L-glutamate + NH4(+) [RHEA:15889]
Step 1 of 1: carbamoyl-phosphate synthase (glutamine-hydrolyzing) (EC 6.3.5.5); carbamoyl-phosphate synthase (ammonia) (EC 6.3.4.16). Genes: carB (SAMN04487865_102223, A0A662Z934)
  hydrogencarbonate + L-glutamine + 2 ATP + H2O = carbamoyl phosphate + L-glutamate + 2 ADP + phosphate + 2 H(+) [RHEA:18633]
  hydrogencarbonate + NH4(+) + 2 ATP = carbamoyl phosphate + 2 ADP + phosphate + 2 H(+) [RHEA:18029]

Sub-pathway: L-arginine from L-ornithine and carbamoyl phosphate
Step 2 of 3: argininosuccinate synthase (EC 6.3.4.5). Genes: argG (SAMN04487865_100292, A0A662Z6F1)
  L-citrulline + L-aspartate + ATP = 2-(N(omega)-L-arginino)succinate + AMP + diphosphate + H(+) [RHEA:10932]
Step 3 of 3: argininosuccinate lyase (EC 4.3.2.1). Genes: argH (SAMN04487865_100293, A0A662Z7S3)
  2-(N(omega)-L-arginino)succinate = fumarate + L-arginine [RHEA:24020]

Pathway: L-arginine biosynthesis (amino-acid biosynthesis) in Succinivibrio dextrinosolvens.
